Apoptosis - Ursus maritimus (polar bear)
KEGG pathway umr04210
Organism: Ursus maritimus (polar bear) (Eukaryotes > Animals > Mammals > Carnivora)
Genes are placed on KEGG's reference pathway by orthology. The organism may not use every step.
Class: Cellular Processes > Cell growth and death

Apoptosis is a genetically programmed process for the elimination of damaged or redundant cells by activation of caspases (aspartate-specific cysteine proteases). The onset of apoptosis is controlled by numerous interrelating processes. The 'extrinsic' pathway involves stimulation of members of the tumor necrosis factor (TNF) receptor subfamily, such as TNFRI, CD95/Fas or TRAILR (death receptors), located at the cell surface, by their specific ligands, such as TNF-alpha, FasL or TRAIL, respectively. The 'intrinsic' pathway is activated mainly by non-receptor stimuli, such as DNA damage, ER stress, metabolic stress, UV radiation or growth-factor deprivation. The central event in the 'intrinsic' pathway is the mitochondrial outer membrane permeabilization (MOMP), which leads to the release of cytochrome c. These two pathways converge at the level of effector caspases, such as caspase-3 and caspase-7. The third major pathway is initiated by the constituents of cytotoxic granules (e.g. Perforin and Granzyme B) that are released by CTLs (cytotoxic T-cells) and NK (natural killer) cells. Granzyme B, similarly to the caspases, cleaves its substrates after aspartic acid residues, suggesting that this protease has the ability to activate members of the caspase family directly. It is the balance between the pro-apoptotic and anti-apoptotic signals that eventually determines whether cells will undergo apoptosis, survive or proliferate. TNF family of ligands activates anti-apoptotic or cell-survival signals as well as apoptotic signals. NGF and Interleukin-3 promotes the survival, proliferation and differentiation of neurons or hematopoietic cells, respectively. Withdrawal of these growth factors leads to cell death, as described above.

## Interactions and regulation (reference wiring, genes placed by orthology)
  Key: -> activation, -| inhibition, => induced expression, =| repressed expression, --- binding, -+- dissociation, ..> indirect effect, -/- lost interaction, ... state change.
  TNFSF10 -> 103671065 [TNFRSF10A_B]
  103671065 [TNFRSF10A_B] -> FADD
  FADD -> CASP8; CASP10
  CASP10 -> BID
  CASP8 -> CASP6; CASP3; CASP7; BID
  CASP6 -| LMNA/LMNB1/LMNB2; ACTG1/ACTB
  CASP7 -| PARP1 group (PARP1, PARP2, PARP4, PARP3); ACTG1/ACTB
  CASP3 -| SPTAN1; PARP1 group; DFFA; ACTG1/ACTB
  FASLG -> FAS
  FAS -> FADD; DAXX
  DAXX -> MAP3K5
  MAP3K5 -> MAPK8/MAPK10/MAPK9 (phosphorylation)
  MAPK8/MAPK10/MAPK9 -| BCL2L1; BCL2 (phosphorylation)
  MAPK8/MAPK10/MAPK9 -> BID
  MAPK8/MAPK10/MAPK9 -> BAD; JUN; FOS (phosphorylation)
  BAD -| BCL2
  BCL2 -| BAX; BAK1
  BCL2L1 -| BAX; BAK1
  FOS => TP53; FAS; FASLG; BCL2L11; HRK
  JUN => TP53; FAS; FASLG; BCL2L11; HRK
  the complex of TRAF2 + ERN1 -> MAP3K5
  EIF2AK3 phosphorylates EIF2S1
  EIF2S1 -> ATF4
  ATF4 => DDIT3
  DDIT3 -| BCL2L1; BCL2 (indirect effect)
  Calcium cation -> CAPN1/CAPN2
  CAPN1/CAPN2 -> 103662441 [CASP12]
  103662441 [CASP12] -> CASP3; CASP7
  NOL3 =| CASP8
  103679303 [GZMB] -| TUBA1B group (TUBA1B, TUBA8, TUBAL3, 103657723 [TUBA], 103662744 [TUBA], 103669231 [TUBA], 103669237 [TUBA], 103675457 [TUBA], 103675459 [TUBA]); MCL1; LMNA/LMNB1/LMNB2; PARP1 group; DFFA
  103679303 [GZMB] -> CASP3; CASP7; CASP8; BID
  TNF -> TNFRSF1A
  TNFRSF1A -> the complex of FADD + TRADD; the complex of TRAF2 + RIPK1 + TRADD
  the complex of FADD + TRADD -> CASP8; CASP10
  TRAF2 -> DAB2IP; MAP3K14
  DAB2IP -> MAP3K5
  MAP3K14 -> CHUK/IKBKB/IKBKG (phosphorylation)
  CHUK/IKBKB/IKBKG phosphorylates NFKBIA
  NFKBIA -+- NFKB1/RELA
  NFKB1/RELA => PTPN13; BIRC2 group (BIRC2, XIAP, BIRC5, 103662463 [BIRC2_3]); GADD45A group (GADD45A, GADD45B, 103663314 [GADD45], 121100135 [GADD45]); TRAF1/TRAF2; BCL2L1; BCL2A1
  the complex of CASP2 + PIDD1 -> BID
  CTSB group (CTSB, CTSC, CTSD, CTSF, CTSH, CTSK, CTSV, CTSO, CTSS, CTSW, CTSZ, 103682209 [CTSL], 103682229 [CTSL]) -| BCL2L1; BCL2; BIRC2 group
  CTSB group -> BID
  BIRC2 group -| CASP9; CASP3; CASP7
  CASP9 -| PARP1 group
  CASP9 -> CASP6; CASP3; CASP7
  MCL1 -| BCL2L11
  BCL2L11 -| BCL2L1; BCL2
  BCL2L11 -> BAX
  DIABLO -| BIRC2 group
  SEPTIN4 -| BIRC2 group
  HTRA2 -| BIRC2 group
  ATM -> TP53 (phosphorylation)
  TP53 => BAK1; BAX; PIDD1; BID; APAF1; FAS; 103671065 [TNFRSF10A_B]; BBC3; PMAIP1
  PMAIP1 -| BCL2; BCL2L1
  BBC3 -| BCL2; BCL2L1
  103658902 [CYC]/103662923 [CYC]/121104237 [CYC] -> CASP9
  103658902 [CYC]/103662923 [CYC]/121104237 [CYC] --- APAF1
  APAF1 -> CASP9
  103670504 [IL3] -> IL3RA/CSF2RB
  IL3RA/CSF2RB -> HRAS group (HRAS, KRAS, NRAS, 103669173 [HRAS])
  IL3RA/CSF2RB -> PIK3CD group (PIK3CD, PIK3CA, PIK3CB, PIK3R1, PIK3R3, PIK3R2) (indirect effect)
  PIK3CD group -> Phosphatidylinositol-3,4,5-trisphosphate
  Phosphatidylinositol-3,4,5-trisphosphate -> PDPK1
  PDPK1 -> AKT2/AKT3/AKT1 (phosphorylation)
  AKT2/AKT3/AKT1 -| BAD (phosphorylation)
  AKT2/AKT3/AKT1 -> CHUK/IKBKB/IKBKG (phosphorylation)
  HRAS group -> RAF1
  RAF1 -> MAP2K1/MAP2K2 (phosphorylation)
  MAP2K1/MAP2K2 -> MAPK3/MAPK1 (phosphorylation)
  MAPK3/MAPK1 => BCL2 (indirect effect)

## Genes
  TNFRSF1A (103656234): tumor necrosis factor receptor superfamily member 1A isoform X1 [K03158]
  PARP2 (103656304): poly [ADP-ribose] polymerase 2 isoform X1 [K10798, K28005; EC 2.4.2.-, 2.4.2.30]
  DDIT3 (103656598): DNA damage-inducible transcript 3 protein [K04452]
  BAX (103657107): apoptosis regulator BAX isoform X1 [K02159]
  BBC3 (103657211): bcl-2-binding component 3 [K10132]
  CASP7 (103657312): caspase-7 [K04397; EC 3.4.22.60]
  103657723: tubulin alpha [K07374]
  MAPK3 (103657827): mitogen-activated protein kinase 3 isoform X1 [K04371; EC 2.7.11.24]
  CTSO (103658102): cathepsin O [K01374; EC 3.4.22.42]
  103658902: cytochrome c [K08738]
  CHUK (103658916): inhibitor of nuclear factor kappa-B kinase subunit alpha [K04467; EC 2.7.11.10]
  CASP10 (103659739): caspase-10 isoform X1 [K04400; EC 3.4.22.63]
  CASP8 (103659742): caspase-8 isoform X1 [K04398; EC 3.4.22.61]
  APAF1 (103660136): LOW QUALITY PROTEIN: apoptotic protease-activating factor 1 [K02084]
  BCL2A1 (103660241): bcl-2-related protein A1 [K02162]
  CTSH (103660296): pro-cathepsin H [K01366; EC 3.4.22.16]
  TP53 (103660368): cellular tumor antigen p53 isoform X1 [K04451]
  AKT2 (103661038): RAC-beta serine/threonine-protein kinase isoform X1 [K04456; EC 2.7.11.1]
  DIABLO (103661262): diablo homolog, mitochondrial isoform X3 [K10522]
  CASP6 (103661832): caspase-6 isoform X1 [K04396; EC 3.4.22.59]
  FAS (103661934): tumor necrosis factor receptor superfamily member 6 [K04390]
  ATM (103662421): serine-protein kinase ATM isoform X1 [K04728; EC 2.7.11.1]
  103662441: LOW QUALITY PROTEIN: caspase-12 [K04741; EC 3.4.22.-]
  BIRC2 (103662462): baculoviral IAP repeat-containing protein 2 [K16060]
  103662463: baculoviral IAP repeat-containing protein 3-like [K16060]
  103662744: tubulin alpha [K07374]
  103662923: cytochrome c [K08738]
  GADD45A (103663135): growth arrest and DNA damage-inducible protein GADD45 alpha isoform X1 [K04402]
  103663314: growth arrest and DNA-damage-inducible protein [K04402]
  MAP3K5 (103663496): mitogen-activated protein kinase kinase kinase 5 isoform X2 [K04426; EC 2.7.11.25]
  PIK3R1 (103663617): phosphatidylinositol 3-kinase regulatory subunit alpha isoform X3 [K02649]
  PARP4 (103664268): protein mono-ADP-ribosyltransferase PARP4 [K10798; EC 2.4.2.-]
  RIPK1 (103664964): receptor-interacting serine/threonine-protein kinase 1 [K02861; EC 2.7.11.1]
  KRAS (103665244): GTPase KRas isoform X1 [K07827]
  ITPR2 (103665275): inositol 1,4,5-trisphosphate receptor type 2 [K04959]
  BAK1 (103665481): bcl-2 homologous antagonist/killer [K14021]
  ITPR3 (103665553): inositol 1,4,5-trisphosphate receptor type 3 [K04960]
  DAXX (103665559): death domain-associated protein 6 isoform X1 [K02308]
  ACTG1 (103665813): actin, cytoplasmic 2 [K05692]
  MAP3K14 (103665883): mitogen-activated protein kinase kinase kinase 14 isoform X1 [K04466; EC 2.7.11.25]
  ERN1 (103665903): serine/threonine-protein kinase/endoribonuclease IRE1 [K08852; EC 2.7.11.1, 3.1.26.-]
  BIRC5 (103665963): baculoviral IAP repeat-containing protein 5 isoform X1 [K08731]
  NFKBIA (103666055): NF-kappa-B inhibitor alpha [K04734]
  IL3RA (103666330): interleukin-3 receptor subunit alpha [K04737]
  CASP9 (103666628): caspase-9 isoform X2 [K04399; EC 3.4.22.62]
  AKT3 (103666688): RAC-gamma serine/threonine-protein kinase isoform X1 [K04456; EC 2.7.11.1]
  DFFA (103666870): DNA fragmentation factor subunit alpha [K02310]
  PIK3CD (103666874): phosphatidylinositol 4,5-bisphosphate 3-kinase catalytic subunit delta isoform [K00922; EC 2.7.1.153]
  SEPTIN4 (103667347): septin-4 isoform X1 [K16943]
  CTSK (103667534): cathepsin K [K01371; EC 3.4.22.38]
  CTSS (103667539): cathepsin S isoform X1 [K01368; EC 3.4.22.27]
  MCL1 (103667602): induced myeloid leukemia cell differentiation protein Mcl-1 [K02539]
  MAPK8 (103667893): mitogen-activated protein kinase 8 isoform X1 [K04440; EC 2.7.11.24]
  FASLG (103668115): tumor necrosis factor ligand superfamily member 6 [K04389]
  LMNA (103668357): lamin isoform X1 [K12641]
  PDPK1 (103668498): 3-phosphoinositide-dependent protein kinase 1 isoform X1 [K06276; EC 2.7.11.1]
  CASP2 (103668980): caspase-2 isoform X1 [K02186; EC 3.4.22.55]
  PARP1 (103669036): poly [ADP-ribose] polymerase 1 [K24070; EC 2.4.2.30]
  CAPN2 (103669131): calpain-2 catalytic subunit [K03853; EC 3.4.22.53]
  103669173: LOW QUALITY PROTEIN: GTPase HRas-like [K02833]
  103669231: tubulin alpha [K07374]
  103669237: tubulin alpha [K07374]
  MAPK1 (103669286): mitogen-activated protein kinase 1 [K04371; EC 2.7.11.24]
  NRAS (103669422): GTPase NRas [K07828]
  NGF (103669449): beta-nerve growth factor [K02582]
  RAF1 (103669540): RAF proto-oncogene serine/threonine-protein kinase isoform X1 [K04366; EC 2.7.11.1]
  ITPR1 (103669597): inositol 1,4,5-trisphosphate receptor type 1 [K04958]
  ACTB (103670086): actin, cytoplasmic 1 [K05692]
  TRAF1 (103670373): TNF receptor-associated factor 1 [K03172]
  ENDOG (103670434): endonuclease G, mitochondrial [K01173]
  SPTAN1 (103670440): spectrin alpha chain, non-erythrocytic 1 isoform X1 [K06114]
  DAB2IP (103670492): disabled homolog 2-interacting protein [K19901]
  103670504: interleukin 3 [K04736]
  LMNB1 (103670524): lamin-B1 [K07611]
  PIK3R3 (103670766): phosphatidylinositol 3-kinase regulatory subunit gamma [K02649]
  JUN (103670861): transcription factor AP-1 [K04448]
  CTSZ (103670963): cathepsin Z [K08568; EC 3.4.18.1]
  FOS (103671011): proto-oncogene c-Fos [K04379]
  HRAS (103671035): GTPase HRas isoform X3 [K02833]
  103671065: tumor necrosis factor receptor superfamily member 10A/B [K04722]
  FADD (103671072): FAS-associated death domain protein [K02373]
  PIDD1 (103671099): LOW QUALITY PROTEIN: p53-induced death domain-containing protein 1 [K10130]
  CTSD (103671118): cathepsin D [K01379; EC 3.4.23.5]
  HTRA2 (103671421): serine protease HTRA2, mitochondrial isoform X1 [K08669; EC 3.4.21.108]
  BCL2L11 (103671504): bcl-2-like protein 11 isoform X8 [K16341]
  EIF2AK3 (103671855): eukaryotic translation initiation factor 2-alpha kinase 3 [K08860; EC 2.7.11.1]
  EIF2S1 (103671936): eukaryotic translation initiation factor 2 subunit 1 [K03237]
  AIFM1 (103672928): apoptosis-inducing factor 1, mitochondrial [K04727; EC 1.-.-.-]
  NOL3 (103673671): nucleolar protein 3 [K28177]
  TRADD (103673673): tumor necrosis factor receptor type 1-associated DEATH domain protein isoform X1 [K03171]
  BCL2L1 (103674345): bcl-2-like protein 1 isoform X2 [K04570]
  PARP3 (103674775): protein mono-ADP-ribosyltransferase PARP3 isoform X1 [K10798; EC 2.4.2.-]
  PIK3R2 (103675162): phosphatidylinositol 3-kinase regulatory subunit beta [K02649]
  TRAF2 (103675245): TNF receptor-associated factor 2 isoform X1 [K03173; EC 2.3.2.27]
  CTSC (103675378): dipeptidyl peptidase 1 isoform X2 [K01275; EC 3.4.14.1]
  TUBA1B (103675456): tubulin alpha-1B chain [K07374]
  103675457: tubulin alpha [K07374]
  103675459: tubulin alpha [K07374]
  TUBA8 (103675693): tubulin alpha-8 chain isoform X1 [K07374]
  BID (103675694): BH3-interacting domain death agonist [K04726]
  CTSB (103675931): cathepsin B isoform X1 [K01363; EC 3.4.22.1]
  PIK3CA (103676125): phosphatidylinositol 4,5-bisphosphate 3-kinase catalytic subunit alpha isoform [K00922; EC 2.7.1.153]
  TNFSF10 (103676141): tumor necrosis factor ligand superfamily member 10 isoform X1 [K04721]
  BCL2 (103676164): apoptosis regulator Bcl-2 isoform X1 [K02161]
  PMAIP1 (103676254): phorbol-12-myristate-13-acetate-induced protein 1 [K10131]
  TUBAL3 (103676280): tubulin alpha chain-like 3 [K07374]
  ATF4 (103676372): cyclic AMP-dependent transcription factor ATF-4 [K04374]
  CSF2RB (103676415): cytokine receptor common subunit beta [K04738]
  AKT1 (103676878): RAC-alpha serine/threonine-protein kinase [K04456; EC 2.7.11.1]
  MAPK10 (103676947): mitogen-activated protein kinase 10 isoform X1 [K04440; EC 2.7.11.24]
  PTPN13 (103676948): tyrosine-protein phosphatase non-receptor type 13 [K02374]
  IKBKB (103677059): inhibitor of nuclear factor kappa-B kinase subunit beta [K07209; EC 2.7.11.10]
  NFKB1 (103677947): nuclear factor NF-kappa-B p105 subunit isoform X1 [K02580]
  DFFB (103678463): DNA fragmentation factor subunit beta isoform X1 [K02311; EC 3.-.-.-]
  PIK3CB (103678592): phosphatidylinositol 4,5-bisphosphate 3-kinase catalytic subunit beta isoform isoform X1 [K00922; EC 2.7.1.153]
  MAP2K1 (103679064): dual specificity mitogen-activated protein kinase kinase 1 [K04368; EC 2.7.12.2]
  103679303: granzyme B [K01353; EC 3.4.21.79]
  BAD (103679423): bcl2-associated agonist of cell death [K02158]
  CAPN1 (103679450): calpain-1 catalytic subunit [K01367; EC 3.4.22.52]
  CTSW (103679471): cathepsin W isoform X1 [K08569; EC 3.4.22.-]
  RELA (103679584): transcription factor p65 [K04735]
  CTSF (103679601): cathepsin F isoform X1 [K01373; EC 3.4.22.41]
  IKBKG (103679680): NF-kappa-B essential modulator isoform X1 [K07210]
  MAPK9 (103679990): mitogen-activated protein kinase 9 isoform X1 [K04440; EC 2.7.11.24]
  XIAP (103680228): E3 ubiquitin-protein ligase XIAP [K04725; EC 2.3.2.27]
  CASP3 (103680991): caspase-3 isoform X1 [K02187; EC 3.4.22.56]
  GADD45B (103681651): growth arrest and DNA damage-inducible protein GADD45 beta [K04402]
  LMNB2 (103681806): lamin-B2 isoform X1 [K07611]
  MAP2K2 (103681834): dual specificity mitogen-activated protein kinase kinase 2 [K04369; EC 2.7.12.2]
  103682209: procathepsin L [K01365; EC 3.4.22.15]
  CTSV (103682224): cathepsin L2 [K01365; EC 3.4.22.15]
  103682229: procathepsin L-like [K01365; EC 3.4.22.15]
  TNF (103682322): tumor necrosis factor [K03156]
  HRK (121100058): activator of apoptosis harakiri [K02512]
  121100135: growth arrest and DNA-damage-inducible protein [K04402]
  PRF1 (121101235): perforin-1 [K07818]
  121104237: cytochrome c [K08738]

## Compounds on the reference map, across all species
Hydrogen peroxide; Calcium cation; Sphingosine; Phosphatidylinositol-3,4,5-trisphosphate

## Related pathways
  MAPK signaling pathway; Calcium signaling pathway; NF-kappa B signaling pathway; p53 signaling pathway; Protein processing in endoplasmic reticulum; PI3K-Akt signaling pathway; Natural killer cell mediated cytotoxicity; TNF signaling pathway
